Organism: Rhizobium pisi. Proteins placed by automatic annotation (unreviewed entries).

Sub-pathway: phosphatidylethanolamine from CDP-diacylglycerol
Step 2 of 2: phosphatidylserine decarboxylase (EC 4.1.1.65). Genes: psd (FHS26_004037, A0A3R9B9K1)
  a 1,2-diacyl-sn-glycero-3-phospho-L-serine + H(+) = a 1,2-diacyl-sn-glycero-3-phosphoethanolamine + CO2 [RHEA:20828]

Pathway: phosphatidylethanolamine biosynthesis (phospholipid metabolism) in Rhizobium pisi.
